# nimodipine pharmacodynamics pathway

Organism: Mus musculus
Source: Rat Genome Database Pathway Ontology annotations
Evidence codes: ISO sequence orthology

The pathway of nimodipine-target interaction and of the biochemical or physiological responses to drug. Genetic variations can cause differences in the response of the organism to the drug.

Genes annotated directly: ISO from SMPDB (60):
Cacnb1 Tnnc1 Dlg1 Cacna2d2 Kcnip2 Sntb2 Kcnh2 Alg10 Cacna1h Scn5a Mylk Kcnj11 Atp1a2 Agtr1a Kcnj8 Tnnt2 Cacna1c Abcc9 Pln Kcnq1 Kcna5 Atp1b3 Atp1a1 Kcnj3 Tpm1
Tnnt3 Tnnt1 Prkar1a Adrb1 Chrm2 Prkaca Kcnj4 Tnni3 Atp1b4 Abcc8 Atp1b1 Slc8a1 Kcnk1 Calm1 Hcn4 Atp2a2 Atp1b2 Plcb1 Kcne1 Tnni1 Kcnj5 Tnnc2 Kcnd3 Kcne2 Cacna1g
Tpm2 Tnni2 Atp1a3 Kcnj2 Fxyd2 Snta1 Ryr2 Itpr1 Atp1a4 Sntb1

Identifier: PW:0001901
Parent terms: is a nimodipine drug pathway
